1-deoxy-D-xylulose 5-phosphate biosynthesis in Leeuwenhoekiella blandensis MED217

Class: Metabolic intermediate biosynthesis. Proteins placed by automatic annotation (unreviewed entries).

Sub-pathway: 1-deoxy-D-xylulose 5-phosphate from D-glyceraldehyde 3-phosphate and pyruvate
Step 1 of 1: 1-deoxy-D-xylulose-5-phosphate synthase (EC 2.2.1.7). Genes: dxs (MED217_16765, A3XHM9)
  D-glyceraldehyde 3-phosphate + pyruvate + H(+) = 1-deoxy-D-xylulose 5-phosphate + CO2 [RHEA:12605]
